2697499.4 (emmamglass/ProbioticsAndWomensHealth): Glycine, serine and threonine metabolism
Organism: Dietzia massiliensis
28 reactions and 43 genes.
The model file names no subsystems; reactions are grouped by the subsystem or pathway that their identifiers have in BiGG, VMH, KEGG or MetaCyc, so a group may be only a fragment of its pathway.
The model names genes by KEGG entries, such as ncn:BZZ01_12580. These are probably homologs, not this organism's own genes.

- phosphoserine + H2O → Phosphate + L-Serine in the cytosol. L-O-Phosphoserine phosphohydrolase (EC 3.1.3.3), encoded by ncn:BZZ01_12580 or dlu:A6035_05255.
- L-Serine → NH3 + Pyruvate in the cytosol. L-Serine Ammonia-Lyase (EC 4.2.1.13, 4.3.1.17, 4.3.1.19), encoded by dlu:A6035_06560.
- L-Serine + Indoleglycerol phosphate ⇌ H2O + L-Tryptophan + Glyceraldehyde3-phosphate in the cytosol. Tryptophan Synthase (EC 4.2.1.20), encoded by dlu:A6035_06890 or dlu:A6035_00165 or dit:C3V38_12630.
- L-Serine + Tetrahydrofolate ⇌ H2O + Glycine + 5-10-Methylenetetrahydrofolate in the cytosol. 5,10-Methylenetetrahydrofolate:glycine hydroxymethyltransferase (EC 2.1.2.1), encoded by dlu:A6035_10130 or aji:C0Z10_10315.
- Glycine + H+ + Lipoylprotein ⇌ CO2 + S-Aminomethyldihydrolipoylprotein in the cytosol. Glycine-Cleavage Complex (Lipoylprotein), Mitochondrial (EC 1.4.4.2), encoded by dit:C3V38_13125.
- S-Aminomethyldihydrolipoylprotein + Tetrahydrofolate ⇌ NH3 + 5-10-Methylenetetrahydrofolate + Dihydrolipolprotein in the cytosol. S-Aminomethyldihydrolipoylprotein:(6S)-Tetrahydrofolate Aminomethyltransferase (Ammonia-Forming) (EC 2.1.2.10), encoded by dlu:A6035_06210 or mmas:MYMAC_006077 or pre:PCA10_14380.
- Dihydrolipolprotein + NAD ⇌ Lipoylprotein + NADH + H+ in the cytosol. dihydrolipoylprotein:NAD+ oxidoreductase (EC 1.8.1.4), encoded by dit:C3V38_03330 or opr:Ocepr_1753 or cthm:CFE_2278 or lic:LIC_11803 or chrs:EAG08_01925.
- Betaine aldehyde + H2O + NAD ⇌ BET + NADH + 2 H+ in the cytosol. Betaine-Aldehyde Dehydrogenase (EC 1.2.1.8), encoded by star:G3545_24405 or apra:G3A50_06285 or snj:A7E77_00810 or aua:M673_09335.
- H2O + NADP + Betaine aldehyde ⇌ NADPH + 2 H+ + BET in the cytosol. P-Cumic Alcohol:Nadp+ Oxidoreductase (EC 1.2.1.8), encoded by star:G3545_24405 or apra:G3A50_06285 or snj:A7E77_00810 or aua:M673_09335.
- Homocysteine + BET → L-Methionine + Dimethylglycine in the cytosol. Trimethylaminoacetate:L-homosysteine S-methyltransferase (EC 2.1.1.5), no gene assigned.
- L-Homoserine + NAD ⇌ NADH + H+ + L-Aspartate4-semialdehyde in the cytosol. Homoserine Dehydrogenase (EC 1.1.1.3), encoded by dlu:A6035_09445.
- L-Aspartate4-semialdehyde + L-Glutamate ⇌ L-2,4-Diaminobutyrate + 2-Oxoglutarate in the cytosol. L-2,4-diaminobutyrate:2-oxoglutarate 4-aminotransferase (EC 2.6.1.-, 2.6.1.76), encoded by dit:C3V38_04370 or smac:SMDB11_1683.
- O2 + 2-Oxoglutarate + Ectoine → 5-Hydroxyectoine + CO2 + Succinate in the cytosol. rxn07840 (EC 1.14.11.-, 1.14.11.55), encoded by dlu:A6035_03285.
- 2-Oxoglutarate + phosphoserine ⇌ 3-Phosphonooxypyruvate + L-Glutamate in the cytosol. 3Php Transaminase (EC 2.6.1.52), encoded by dlu:A6035_04280.
- NAD + 3-Phosphoglycerate ⇌ NADH + H+ + 3-Phosphonooxypyruvate in the cytosol. Phosphoglycerate Dehydrogenase (EC 1.1.1.95), encoded by dlu:A6035_09160.
- H+ + L-2,4-Diaminobutyrate → 1,3-Propanediamine + CO2 in the cytosol. L-2,4-diaminobutanoate carboxy-lyase (EC 4.1.1.86), encoded by smar:SM39_1864 or dlu:A6035_06730.
- Acetyl-CoA + L-2,4-Diaminobutyrate → N-gamma-Acetyldiaminobutyrate + CoA + H+ in the cytosol. L-2,4-diaminobutyrate acetyltransferase (EC 2.3.1.178), encoded by dit:C3V38_04375.
- N-gamma-Acetyldiaminobutyrate ⇌ Ectoine + H2O in the cytosol. Ectoine hydro-lyase (EC 4.2.1.108), encoded by dit:C3V38_04365.
- Ectoine + H2O ⇌ (2S)-2-acetamido-4-aminobutanoate in the cytosol. R09800 (EC 3.5.4.44), encoded by paro:CUV01_01765 or htq:FRZ44_08400 or agg:C1N71_08255 or htq:FRZ44_35360.
- NADP + L-Homoserine ⇌ NADPH + H+ + L-Aspartate4-semialdehyde in the cytosol. Homoserine Dehydrogenase (EC 1.1.1.3), encoded by dlu:A6035_09445.
- 4-Phospho-L-aspartate + NADPH + H+ ⇌ NADP + Phosphate + L-Aspartate4-semialdehyde in the cytosol. Aspartate-Semialdehyde Dehydrogenase (EC 1.2.1.11), encoded by dlu:A6035_02375 or kci:CKCE_0405.
- ATP + L-Homoserine → ADP + H+ + O-Phospho-L-homoserine in the cytosol. ATP:L-homoserine O-phosphotransferase (EC 2.7.1.39), encoded by dit:C3V38_15570.
- O-Phospho-L-homoserine + H2O → L-Threonine + Phosphate in the cytosol. O-Phospho-L-homoserine phospho-lyase (adding water) (EC 4.2.3.1, 4.2.99.2), encoded by smar:SM39_0004 or dit:C3V38_15575.
- L-Threonine → NH3 + 2-Oxobutyrate in the cytosol. L-serine dehydratase (EC 4.3.1.19), encoded by dlu:A6035_06560.
- Sarcosine + H2O + O2 → H2O2 + Glycine + Formaldehyde in the cytosol. SARCOX-RXN (EC 1.5.3.1), encoded by dlu:A6035_00335.
- NADP + Glycerate ⇌ Hydroxypyruvate + NADPH + H+ in the cytosol. D-Glycerate Dehydrogenase (EC 1.1.1.79, 1.1.1.81), encoded by actn:L083_2737.
- NAD + Glycerate ⇌ NADH + H+ + Hydroxypyruvate in the cytosol. D-Glycerate Dehydrogenase (EC 1.1.1.26, 1.1.1.29, 1.1.1.81), encoded by actn:L083_2737.
- ATP + L-Aspartate ⇌ ADP + 4-Phospho-L-aspartate in the cytosol. Aspartate Kinase (EC 2.7.2.4), encoded by dit:C3V38_08190.